Organism: Lasius niger. Proteins placed by automatic annotation (unreviewed entries).

Sub-pathway: L-threonine from L-aspartate
Step 1 of 5: aspartate kinase (EC 2.7.2.4). Genes: RF55_12843 (A0A0J7KC21)
  L-aspartate + ATP = 4-phospho-L-aspartate + ADP [RHEA:23776]

Pathway: L-threonine biosynthesis (amino-acid biosynthesis) in Lasius niger.
